L-lysine biosynthesis via DAP pathway in Cyanidiococcus yangmingshanensis

Class: Amino-acid biosynthesis. Proteins placed by automatic annotation (unreviewed entries).

Sub-pathway: (S)-tetrahydrodipicolinate from L-aspartate
Step 1 of 4: homoserine dehydrogenase (EC 1.1.1.3). Genes: AKHSDH2 (F1559_003232, A0A7J7IKD5)
  L-homoserine + NADP(+) = L-aspartate 4-semialdehyde + NADPH + H(+) [RHEA:15761]
Step 1 of 4: aspartate kinase (EC 2.7.2.4). Genes: AK-LYS1 (F1559_003302, A0A7J7ICL2)
  L-aspartate + ATP = 4-phospho-L-aspartate + ADP [RHEA:23776]
Step 2 of 4: aspartate-semialdehyde dehydrogenase (EC 1.2.1.11). Genes: F1559_001640 (A0A7J7IEV0)
  L-aspartate 4-semialdehyde + phosphate + NADP(+) = 4-phospho-L-aspartate + NADPH + H(+) [RHEA:24284]
Step 3 of 4: 4-hydroxy-tetrahydrodipicolinate synthase (EC 4.3.3.7). Genes: F1559_004854 (A0A7J7IMN5)
  L-aspartate 4-semialdehyde + pyruvate = (2S,4S)-4-hydroxy-2,3,4,5-tetrahydrodipicolinate + H2O + H(+) [RHEA:34171]

Sub-pathway: DL-2,6-diaminopimelate from LL-2,6-diaminopimelate
Step 1 of 1: diaminopimelate epimerase (EC 5.1.1.7). Genes: F1559_003459 (A0A7J7IP06)
  (2S,6S)-2,6-diaminopimelate = meso-2,6-diaminopimelate [RHEA:15393]
